# Herpes simplex virus 1 infection - Cariama cristata (Red-legged seriema)
KEGG pathway ccri05168
Organism: Cariama cristata (Red-legged seriema) (Eukaryotes > Animals > Birds > Cariamiformes)
Derived from the reference map by orthology, which does not show that the pathway is active here.
Class: Human Diseases > Infectious disease: viral

Herpes simplex virus 1(HSV-1) is a common human pathogen, which initially infects orofacial mucosal surfaces. The virus replicates in epithelial cells at these sites, causing clinically overt disease characterized by vesicular lesions. HSV-1 then penetrates to the nervous system and establishes latency in sensory neurons. Throughout the lifetime of the host, HSV-1 may reactivate from its latent state and reinitiate a lytic infection cycle. HSV-1 has developed various mechanisms to escape its host innate immune responses and increased its capacity to replicate and to persist. ICP34.5, ICP0, ICP27, Us11 and Vhs (UL41) are the proteins involved in viral interference.

[Interactions and regulation (reference wiring, genes placed by orthology)]
- TRAF2/104154434 [TRAF5] acts indirectly on CHUK/IKBKB (phosphorylation).
- CHUK/IKBKB phosphorylates NFKBIA.
- ITGB3 activates 104167078 [SRC].
- 104167078 [SRC] activates SYK.
- SYK activates CARD9.
- NFKB1 induces expression of BIRC2 and NFKB1.
- 104161736 [C3] binds C5.
- TLR3 activates TICAM1.
- TICAM1 activates the complex of IRAK4 + TRAF6.
- The complex of IRAK4 + TRAF6 activates CHUK and the complex of TAB1/TAB2 + MAP3K7.
- The complex of TAB1/TAB2 + MAP3K7 activates CHUK/IKBKB.
- MYD88 activates the complex of IRAK4 + TRAF6.
- NFKB1 induces expression of 104160975 [IL1B], CCL5, IL6 and IL12A/IL12B.
- RIGI activates MAVS.
- MAVS activates the complex of IRAK4 + TRAF6 and 104163183 [TRAF3].
- 104163183 [TRAF3] activates TBK1.
- IFIH1 activates MAVS.
- CGAS activates Cyclic GMP-AMP.
- Cyclic GMP-AMP activates STING1.
- STING1 binds TBK1.
- EIF2AK1 group (EIF2AK1, EIF2AK2, EIF2AK3, EIF2AK4) phosphorylates EIF2S1.
- PPP1CB/104158660 [PPP1C] inhibits EIF2S1 by dephosphorylation.
- 2-5A activates RNASEL.
- 104154797 [IFNA] activates IFNAR1/IFNAR2.
- IFNAR1/IFNAR2 binds JAK1/TYK2.
- JAK1/TYK2 activates STAT1 by phosphorylation.
- STAT1 induces expression of EIF2AK1 group.
- IFNG activates IFNGR2/104159718 [IFNGR1].
- IFNGR2/104159718 [IFNGR1] binds JAK1/JAK2.
- JAK1/JAK2 activates STAT1 by phosphorylation.
- CD74 binds 104169148 [MHC2].
- SRPK1 activates SRSF2 group (SRSF2, SRSF5, SRSF6, SRSF7, 104164968 [SRSF4_5_6], 104163858 [SRSF4_5_6]) by phosphorylation.
- PIK3CD group (PIK3CD, PIK3CA, PIK3CB, PIK3R1, PIK3R3, PIK3R2) activates Phosphatidylinositol-3,4,5-trisphosphate.
- Phosphatidylinositol-3,4,5-trisphosphate activates AKT2/AKT1/104168903 [AKT].
- AKT2/AKT1/104168903 [AKT] inhibits the complex of TSC1 + TSC2.
- The complex of TSC1 + TSC2 inhibits RHEB.
- RHEB activates MTOR.
- MTOR inhibits 104157098 [EIF4EBP1].
- FASLG activates FAS.
- FAS activates FADD.
- FADD activates CASP8/104158038 [CASP8].
- CASP8/104158038 [CASP8] activates CASP3 and BID.
- BID activates BAK1.
- BAK1 activates 104156791 [CYC]/104154915 [CYC].
- 104157899 [TNFRSF1A] indirectly activates TRADD.
- TRADD activates FADD.

[Genes]
- TRAF2 (104160587): TNF receptor-associated factor 2 [K03173; EC 2.3.2.27]
- 104154434: TNF receptor-associated factor 5-like [K09849]
- IKBKB (104155069): inhibitor of nuclear factor kappa-B kinase subunit beta [K07209; EC 2.7.11.10]
- CHUK (104165202): inhibitor of nuclear factor kappa-B kinase subunit alpha [K04467; EC 2.7.11.10]
- NFKBIA (104166462): NF-kappa-B inhibitor alpha [K04734]
- NFKB1 (104163786): nuclear factor NF-kappa-B p105 subunit [K02580]
- BIRC2 (104168972): baculoviral IAP repeat-containing protein 2 [K16060]
- NECTIN1 (104159671): nectin-1 [K06081]
- 104157593: tyrosine-protein phosphatase non-receptor type 11-like [K07293; EC 3.1.3.48]
- PTPN11 (104166771): tyrosine-protein phosphatase non-receptor type 11 [K07293; EC 3.1.3.48]
- ITGB3 (104159569): LOW QUALITY PROTEIN: integrin beta-3 [K06493]
- 104167078: proto-oncogene tyrosine-protein kinase Src-like [K05704; EC 2.7.10.2]
- SYK (104162108): tyrosine-protein kinase SYK isoform X1 [K05855; EC 2.7.10.2]
- CARD9 (104162341): caspase recruitment domain-containing protein 9 [K12794]
- 104161736: LOW QUALITY PROTEIN: venom factor-like [K03990]
- C5 (104158526): complement C5 [K03994]
- MYD88 (104167671): myeloid differentiation primary response protein MyD88 [K04729]
- TLR3 (104161810): toll-like receptor 3 [K05401]
- TICAM1 (104156082): TIR domain-containing adapter molecule 1 [K05842]
- IRAK4 (104163734): interleukin-1 receptor-associated kinase 4 [K04733; EC 2.7.11.1]
- TRAF6 (104154446): TNF receptor-associated factor 6 [K03175; EC 2.3.2.27]
- MAP3K7 (104162184): mitogen-activated protein kinase kinase kinase 7 isoform X1 [K04427; EC 2.7.11.25]
- TAB1 (104158154): TGF-beta-activated kinase 1 and MAP3K7-binding protein 1 [K04403]
- TAB2 (104167306): TGF-beta-activated kinase 1 and MAP3K7-binding protein 2 [K04404]
- 104160975: LOW QUALITY PROTEIN: interleukin-1 beta-like [K04519]
- CCL5 (104164572): C-C motif chemokine 5 [K12499]
- IL6 (104156476): LOW QUALITY PROTEIN: interleukin-6 [K05405]
- IL12A (104157671): interleukin-12 subunit alpha [K05406]
- IL12B (104162398): interleukin-12 subunit beta [K05425]
- RIGI (104165244): LOW QUALITY PROTEIN: probable ATP-dependent RNA helicase DDX58 [K12646; EC 5.6.2.6]
- IFIH1 (104154788): interferon-induced helicase C domain-containing protein 1 [K12647; EC 5.6.2.6]
- MAVS (104166543): mitochondrial antiviral-signaling protein [K12648]
- 104163183: TNF receptor-associated factor 3-like [K03174]
- TBK1 (104155212): serine/threonine-protein kinase TBK1 [K05410; EC 2.7.11.10]
- 104154797: interferon epsilon-like [K05414]
- CGAS (104154713): cyclic GMP-AMP synthase [K17834; EC 2.7.7.86]
- STING1 (104166716): stimulator of interferon genes protein [K12654]
- 104158660: LOW QUALITY PROTEIN: serine/threonine-protein phosphatase PP1-gamma catalytic subunit-like [K06269; EC 3.1.3.16]
- PPP1CB (104164474): serine/threonine-protein phosphatase PP1-beta catalytic subunit [K06269; EC 3.1.3.16]
- EIF2AK1 (104168267): eukaryotic translation initiation factor 2-alpha kinase 1 [K16194; EC 2.7.11.1]
- EIF2AK2 (104169258): interferon-induced, double-stranded RNA-activated protein kinase [K16195; EC 2.7.11.1]
- EIF2AK3 (104155627): eukaryotic translation initiation factor 2-alpha kinase 3 [K08860; EC 2.7.11.1]
- EIF2AK4 (104154791): eukaryotic translation initiation factor 2-alpha kinase 4 [K16196; EC 2.7.11.1]
- EIF2S1 (104167293): eukaryotic translation initiation factor 2 subunit 1 [K03237]
- EIF2B1 (104155879): translation initiation factor eIF-2B subunit alpha [K03239]
- EIF2B2 (104155710): translation initiation factor eIF-2B subunit beta [K03754]
- EIF2B3 (104160550): translation initiation factor eIF-2B subunit gamma [K03241]
- EIF2B4 (104154802): translation initiation factor eIF-2B subunit delta [K03680]
- EIF2B5 (104158400): translation initiation factor eIF-2B subunit epsilon [K03240]
- RNASEL (104164376): LOW QUALITY PROTEIN: 2-5A-dependent ribonuclease [K01165]
- HCFC2 (104167826): host cell factor 2 [K27390]
- POU2F1 (104157886): POU domain, class 2, transcription factor 1 isoform X1 [K09364]
- POU2F3 (104155349): POU domain, class 2, transcription factor 3 [K09364]
- IFNAR1 (104154572): interferon alpha/beta receptor 1 [K05130]
- IFNAR2 (104157884): interferon alpha/beta receptor 2 [K05131]
- JAK1 (104159339): LOW QUALITY PROTEIN: tyrosine-protein kinase JAK1 [K11217; EC 2.7.10.2]
- TYK2 (104155259): non-receptor tyrosine-protein kinase TYK2 [K11219; EC 2.7.10.2]
- STAT1 (104167043): signal transducer and activator of transcription 1-alpha/beta [K11220]
- 104157089: zinc finger protein 239-like [K09228]
- 104157351: zinc finger protein 391-like [K09228]
- 104161664: zinc finger protein 239-like [K09228]
- 104169520: zinc finger protein 239-like [K09228]
- 104167077: LOW QUALITY PROTEIN: zinc finger protein 664-like [K09228]
- IFNG (104162832): interferon gamma [K04687]
- 104159718: interferon gamma receptor 1-like [K05132]
- IFNGR2 (104167679): interferon gamma receptor 2 [K05133]
- JAK2 (104155001): tyrosine-protein kinase JAK2 [K04447; EC 2.7.10.2]
- PDIA3 (104155303): protein disulfide-isomerase A3 [K08056; EC 5.3.4.1]
- 104165041: LOW QUALITY PROTEIN: calreticulin-like [K08057]
- 104157865: beta-2-microglobulin-like [K08055]
- 104169148: LOW QUALITY PROTEIN: class II histocompatibility antigen, B-L beta chain-like [K06752]
- CD74 (104162932): HLA class II histocompatibility antigen gamma chain [K06505]
- PIK3CD (104155370): LOW QUALITY PROTEIN: phosphatidylinositol 4,5-bisphosphate 3-kinase catalytic subunit delta isoform [K00922; EC 2.7.1.153]
- PIK3CA (104169388): phosphatidylinositol 4,5-bisphosphate 3-kinase catalytic subunit alpha isoform [K00922; EC 2.7.1.153]
- PIK3CB (104160022): phosphatidylinositol 4,5-bisphosphate 3-kinase catalytic subunit beta isoform [K00922; EC 2.7.1.153]
- PIK3R1 (104169467): phosphatidylinositol 3-kinase regulatory subunit alpha isoform X1 [K02649]
- PIK3R3 (104158448): phosphatidylinositol 3-kinase regulatory subunit gamma [K02649]
- PIK3R2 (104160278): LOW QUALITY PROTEIN: phosphatidylinositol 3-kinase regulatory subunit beta [K02649]
- 104168903: RAC-gamma serine/threonine-protein kinase [K04456; EC 2.7.11.1]
- AKT2 (104165413): RAC-beta serine/threonine-protein kinase [K04456; EC 2.7.11.1]
- AKT1 (104163168): RAC-alpha serine/threonine-protein kinase [K04456; EC 2.7.11.1]
- TSC1 (104165372): LOW QUALITY PROTEIN: hamartin [K07206]
- TSC2 (104161623): tuberin [K07207]
- RHEB (104162225): GTP-binding protein Rheb [K07208]
- MTOR (104163472): LOW QUALITY PROTEIN: serine/threonine-protein kinase mTOR [K07203; EC 2.7.11.1]
- 104157098: eukaryotic translation initiation factor 4E-binding protein 1-like [K07205]
- SRPK1 (104157823): SRSF protein kinase 1 [K15409; EC 2.7.11.1]
- SRSF2 (104162585): serine/arginine-rich splicing factor 2 [K12892]
- 104164968: serine/arginine-rich splicing factor 5-like isoform X1 [K12893]
- SRSF5 (104166368): LOW QUALITY PROTEIN: serine/arginine-rich splicing factor 5 [K12893]
- SRSF6 (104159287): serine/arginine-rich splicing factor 6 [K12893]
- 104163858: serine/arginine-rich splicing factor 4-like [K12893]
- SRSF7 (104156547): serine/arginine-rich splicing factor 7 isoform X1 [K12896]
- ALYREF (104156245): THO complex subunit 4 [K12881]
- FASLG (104161769): tumor necrosis factor ligand superfamily member 6 [K04389]
- FAS (104161391): tumor necrosis factor receptor superfamily member 6 [K04390]
- 104157899: tumor necrosis factor receptor superfamily member 1A-like [K03158]
- TRADD (104165896): tumor necrosis factor receptor type 1-associated DEATH domain protein [K03171]
- FADD (104169344): FAS-associated death domain protein [K02373]
- 104158038: caspase-8-like [K04398; EC 3.4.22.61]
- CASP8 (104156046): caspase-8 [K04398; EC 3.4.22.61]
- BID (104167479): BH3-interacting domain death agonist [K04726]
- BAK1 (104160186): bcl-2 homologous antagonist/killer [K14021]
- BCL2L1 (104158812): bcl-2-like protein 1 isoform X1 [K04570]
- 104156791: cytochrome c [K08738]
- 104154915: cytochrome c, somatic-like [K08738]
- APAF1 (104166839): apoptotic protease-activating factor 1 [K02084]
- CASP3 (104160818): caspase-3 [K02187; EC 3.4.22.56]
